Organism: Aquilegia oxysepala
Source: MapMan bin assignment (PLAZA 5.0)

Genes assigned to this bin (5):
Aqoxy1G02523, Aqoxy3G02505, Aqoxy3G02901, Aqoxy4G01661, Aqoxy4G01785

MapMan bin: Chromatin organisation > DNA methylation > RNA-directed DNA methylation (RdDM) pathway > de novo DNA methylase (DRM)
Identifier: 12.5.1.11
Parent bin: Chromatin organisation > DNA methylation > RNA-directed DNA methylation (RdDM) pathway
